Cellular respiration > oxidative phosphorylation > NADH dehydrogenase complex > module Q (electron output)
Physcomitrium patens, MapMan bin assignment (PLAZA 5.0)

Identifier: 2.4.1.2
Parent bin: Cellular respiration > oxidative phosphorylation > NADH dehydrogenase complex
Child terms with annotated genes: Cellular respiration > oxidative phosphorylation > NADH dehydrogenase complex > module Q (electron output) > component NQO6/PSST (2); Cellular respiration > oxidative phosphorylation > NADH dehydrogenase complex > module Q (electron output) > component NQO9/TYKY (2)

Cellular respiration > oxidative phosphorylation > NADH dehydrogenase complex > module Q (electron output) > component NQO6/PSST (2):
LOC112292476 LOC112292590

Cellular respiration > oxidative phosphorylation > NADH dehydrogenase complex > module Q (electron output) > component NQO9/TYKY (2):
- LOC112286268 (uncharacterized LOC112286268)
- LOC112292672 (uncharacterized LOC112292672)
